Organism: Tateyamaria omphalii. Proteins placed by automatic annotation (unreviewed entries).

Sub-pathway: 3-deoxy-D-manno-octulosonate from D-ribulose 5-phosphate
Step 2 of 3: 3-deoxy-8-phosphooctulonate synthase (EC 2.5.1.55). Genes: kdsA (BWR18_01280, A0A1P8MQY0)
  D-arabinose 5-phosphate + phosphoenolpyruvate + H2O = 3-deoxy-alpha-D-manno-2-octulosonate-8-phosphate + phosphate [RHEA:14053]

Pathway: 3-deoxy-D-manno-octulosonate biosynthesis (carbohydrate biosynthesis) in Tateyamaria omphalii.
